# Protein modification > phosphorylation > TKL protein kinase superfamily > protein kinase (LRR-XIV)

Organism: Punica granatum
Source: MapMan bin assignment (PLAZA 5.0)

Genes assigned to this bin (2):
- PGR031G3207
- PGR142G3552

Identifier: 18.4.1.14
Parent bin: Protein modification > phosphorylation > TKL protein kinase superfamily
